Amino acid metabolism > aspartate group amino acid biosynthesis > aspartate-derived amino acids > lysine > hydroxy-tetrahydrodihydrodipicolinate synthase
Marchantia polymorpha, MapMan bin assignment (MapMan store resource 538)

Identifier: 4.2.2.3.1
Parent bin: Amino acid metabolism > aspartate group amino acid biosynthesis > aspartate-derived amino acids > lysine

Genes assigned to this bin (1):
- mapoly0001s0476
